A KEGG organism pathway
Organism: Janibacter melonis (Prokaryotes > Bacteria > Actinomycetota > Janibacter)
Derived from the reference map by orthology, which does not show that the pathway is active here.

Genes
  EEW87_002740: Ku protein [K10979]
  EEW87_002690: ATP-dependent DNA ligase [K01971; EC 6.5.1.1]
  EEW87_002695: DNA ligase [K01971; EC 6.5.1.1]

The pathway described above: Non-homologous end-joining - Janibacter melonis
KEGG pathway jme03450
Class: Genetic Information Processing > Replication and repair
